2740518.4 (emmamglass/ProbioticsAndWomensHealth), a genome-scale metabolic model of Pseudomonas faucium: subsystems with one or two reactions
The model file names no subsystems; reactions are grouped by the subsystem or pathway that their identifiers have in BiGG, VMH, KEGG or MetaCyc, so a group may be only a fragment of its pathway.
Identifiers like ppw:PputW619_0201 are KEGG genes, often of other species, which seem to stand in for this genome's matching genes.

1. ALAR, EC 5.1.1.1
   L-Alanine ⇌ D-Alanine  (cytosol)
   Genes: ppw:PputW619_0201 or rrs:RoseRS_2559
2. ALAALAr, EC 6.3.2.4
   2 D-Alanine + ATP → Ala-Ala + ADP + Phosphate + H+  (cytosol)
   Genes: emt:CPZ25_010890 or psec:CCOS191_4391
Subsystem: D-Alanine metabolism

1. R05506, EC 2.3.1.-, 2.3.1.16
   Benzoyl acetyl-CoA + CoA ⇌ Benzoyl-CoA + Acetyl-CoA  (cytosol)
   Genes: ppu:PP_3280 or ppf:Pput_3605 or pfe:PSF113_3405
2. rxn03740, EC 1.14.12.-
   Ethylenzene + NADH + O2 + H+ → cis-1,2-Dihydro-3-ethylcatechol + NAD  (cytosol)
   Genes: tos:Theos_2220
Subsystem: Ethylbenzene degradation

1. Pyruvate Dehydrogenase, EC 1.2.1.-, 1.2.1.M10, 1.2.4.1
   Pyruvate + NAD + CoA ⇌ NADH + CO2 + Acetyl-CoA  (cytosol)
   Genes: psv:PVLB_25430 or ppj:RK21_04682 or ppu:PP_0339 or noh:G5V57_30820 or dgi:Desgi_4178 or ppg:PputGB1_3758 or ppj:RK21_00692
Subsystem: pyruvate fermentation to acetate and lactate I

1. 2-Oxoglutarate dehydrogenase complex, EC 1.2.1.M9, 1.2.4.2, 1.8.1.4
   2-Oxoglutarate + NAD + CoA ⇌ NADH + CO2 + Succinyl-CoA  (cytosol)
   Genes: psv:PVLB_25430 or pen:PSEEN3639 or ppg:PputGB1_3758 or ppg:PputGB1_3760 or ppj:RK21_00692
Subsystem: superpathway of cytosolic glycolysis (plants), pyruvate dehydrogenase and TCA cycle

1. Propanoyl-Coa:Nadp+ 2-Oxidoreductase, Nucleus, EC 1.3.1.-, 1.3.1.84
   NADP + Propionyl-CoA ⇌ NADPH + H+ + Acrylyl-CoA  (cytosol)
   Genes: sur:STAUR_8160 or pses:PSCI_5565 or ccx:COCOR_03605 or ddd:Dda3937_00660 or aeb:C6I20_03415
2. Succinyl-Coa:Malate Coa-Transferase, EC 2.8.3.-, 2.8.3.22
   Succinyl-CoA + L-Malate ⇌ Malyl-CoA + Succinate  (cytosol)
   Genes: cau:Caur_0178
Subsystem: Carbon fixation pathways in prokaryotes

1. S-Methyl-5'-Thioadenosine Amidohydrolase, EC 3.5.4.31
   5-Methylthioadenosine + H2O + H+ ⇌ 5'-Deoxy-5'-methylthioinosine + NH3  (cytosol)
   Genes: bue:BRPE67_CCDS06110
Subsystem: S-methyl-5'-thioadenosine degradation III

1. Glutathione: 15-HPETE oxidoreductase, EC 1.11.1.9
   15(S)-HPETE + 2 GSH → Oxidized glutathione + 15(S)-HETE + H2O  (cytosol)
   Genes: pfe:PSF113_3413 or ppg:PputGB1_1284 or ppw:PputW619_4413 or ppun:PP4_39100
2. Glutathione: 5-HPETE oxidoreductase, EC 1.11.1.9
   5(S)-HPETE + 2 GSH → 5-HETE + H2O + Oxidized glutathione  (cytosol)
   Genes: pfe:PSF113_3413 or ppg:PputGB1_1284 or ppw:PputW619_4413 or ppun:PP4_39100
Subsystem: Arachidonic acid metabolism

1. Atech2, EC 4.2.1.119, 4.2.1.17, 4.2.1.55
   3-Hydroxybutanoyl-CoA ⇌ H2O + Crotonyl-CoA  (cytosol)
   Genes: dex:HWD60_13890 or ppb:PPUBIRD1_3766 or ppuh:B479_13100 or ppuu:PputUW4_01690 or anx:ACH33_09500 or ppw:PputW619_1841 or pla:Plav_2899 or ppg:PputGB1_1843 or hpse:HPF_08100 or ppuu:PputUW4_01692
Subsystem: unsaturated, even numbered fatty acid beta-oxidation

1. Propionate--Coa Ligase, EC 6.2.1.1, 6.2.1.17
   ATP + CoA + Propionate → PPi + AMP + H+ + Propionyl-CoA  (cytosol)
   Genes: hyb:Q5W_03760 or psv:PVLB_08455 or ppw:PputW619_3776 or ppt:PPS_1825 or mtai:Mtai_v1c16740 or palk:PSAKL28_38280 or pmos:O165_015775 or ppx:T1E_0628 or ppuh:B479_19045 or pst:PSPTO_1825
Subsystem: beta-alanine biosynthesis II

1. octanoyl-[acp]:protein N6-octanoyltransferase, EC 2.3.1.181
   Apoprotein + Octanoyl-ACP ⇌ ACP + Protein N6-(octanoyl)lysine + H+  (cytosol)
   Genes: bdo:EL88_08185 or ppw:PputW619_0620
Subsystem: Lipoic acid metabolism

1. Carbonic acid hydro-lyase, EC 4.2.1.1
   H+ + H2CO3 ⇌ H2O + CO2  (cytosol)
   Genes: mbd:MEBOL_006903 or msd:MYSTI_05242 or psv:PVLB_13960 or ppw:PputW619_0118 or alg:AQULUS_11450 or ntp:CRH09_23465
Subsystem: cyanate degradation

1. O3-Acetyl-L-serine acetate-lyase (adding hydrogen sulfide), EC 2.5.1.47
   Selenide + O-Acetyl-L-serine ⇌ Selenocysteine + Acetate  (cytosol)
   Genes: pfla:Pflav_073950 or psv:PVLB_18325
Subsystem: superpathway of seleno-compound metabolism

1. Glu-Trna(Gln):L-Glutamine Amido-Ligase(Adp-Forming), EC 6.3.5.7
   Glu-tRNA(Gln) + H2O + ATP + L-Glutamine ⇌ Gln-tRNA(Gln) + ADP + Phosphate + L-Glutamate + H+  (cytosol)
   Genes: ppg:PputGB1_0659 or ppf:Pput_0972 or ppun:PP4_43780 or ppw:PputW619_4284
2. Asp-tRNA(Asn):L-glutamine amido-ligase (ADP-forming), EC 6.3.5.6
   Asn-tRNA(Asn) + ADP + Phosphate + L-Glutamate + 2 H+ ⇌ Asp-tRNA(Asn) + H2O + ATP + L-Glutamine  (cytosol)
   Genes: ppg:PputGB1_0659 or ppf:Pput_0972 or ppun:PP4_43780 or ppw:PputW619_4284
Subsystem: Aminoacyl-tRNA biosynthesis

1. Gallate:oxygen 3,4-oxidoreductase (decyclizing), EC 1.13.11.3
   Gallate + O2 → 2-Pyrone-4,6-dicarboxylate + H2O + H+  (cytosol)
   Genes: ppx:T1E_0830 or ppuh:B479_22555
Subsystem: gallate degradation II

1. GDPmannose:dolichyl-phosphate O-beta-D-mannosyltransferase, EC 2.4.1.83
   GDP-mannose + Dolichyl phosphate + H+ ⇌ Dolichyl phosphate D-mannose + GDP  (cytosol)
   Genes: psb:Psyr_5107 or mag:amb1082
Subsystem: N-Glycan biosynthesis

1. Atp:3'-Dephospho-Coa 5-Triphosphoribosyltransferase, EC 2.4.2.52, 2.7.8.25
   ATP + Dephospho-CoA ⇌ 2'-(5''-triphosphoribosyl)-3'-dephospho-CoA + Adenine  (cytosol)
   Genes: ppw:PputW619_2882 or auh:AWM75_07060 or ppun:PP4_23630
Subsystem: citrate lyase activation

1. 1-deoxy-1-imino-D-erythrose 4-phosphate synthase, EC 2.2.1.1
   Aminofructose 6-phosphate + ribose-5-phosphate ⇌ Iminoerythrose 4-phosphate + Sedoheptulose7-phosphate  (cytosol)
   Genes: ppuh:B479_24285 or apv:Apar_0129
Subsystem: Biosynthesis of ansamycins

1. Transketolase, Putative, EC 2.2.1.1
   D-fructose-6-phosphate + Glyceraldehyde3-phosphate ⇌ D-Xylulose5-phosphate + D-Erythrose4-phosphate  (cytosol)
   Genes: ppuh:B479_24285 or apv:Apar_0129
2. Sedoheptulose 1,7-Bisphosphate D-Glyceraldehyde-3-Phosphate-Lyase, EC 4.1.2.-, 4.1.2.13
   Glycerone-phosphate + D-Erythrose4-phosphate ⇌ Sedoheptulose 1,7-bisphosphate  (cytosol)
   Genes: ppw:PputW619_0506
Subsystem: Carbon fixation in photosynthetic organisms

1. S-sulfanylglutathione:oxygen oxidoreductase, EC 1.13.11.18
   S-Sulfanylglutathione + H2O + O2 → GSH + H+ + Sulfite  (cytosol)
   Genes: tho:SP60_01605
Subsystem: sulfide oxidation III (persulfide dioxygenase)

1. (S)-3-Hydroxybutanoyl-CoA:NADP+ oxidoreductase, EC 1.1.1.157, 1.1.1.36
   3-Hydroxybutanoyl-CoA + NADP ⇌ NADPH + H+ + Acetoacetyl-CoA  (cytosol)
   Genes: pter:C2L65_38050 or ppw:PputW619_2195 or ppuh:B479_13110 or pfe:PSF113_3404
Subsystem: acetyl-CoA fermentation to butanoate II

1. ATP:molybdopterin adenylyltransferase, EC 2.7.7.75
   Molybdopterin + ATP ⇌ 5'-O-{[({[(5aR,8R,9aR)-2-amino-4-oxo-6-sulfanyl-7-sulfido-3,5,5a,8,9a,10-hexahydro-4H-pyrano[3,2-g]pteridin-8-yl]methoxy}phosphinato)oxy]phosphinato}adenosine + PPi  (cytosol)
   Genes: ppw:PputW619_3908 or bbay:A4V04_07180 or hol:HORIV_60920 or ppt:PPS_1686 or rpne:NCTC8284_03738
2. Adenylyl-Molybdopterin:Molybdate Molybdate Transferase (Amp-Forming), EC 2.10.1.1
   Molybdate + 5'-O-{[({[(5aR,8R,9aR)-2-amino-4-oxo-6-sulfanyl-7-sulfido-3,5,5a,8,9a,10-hexahydro-4H-pyrano[3,2-g]pteridin-8-yl]methoxy}phosphinato)oxy]phosphinato}adenosine + H+ ⇌ Mo-molybdopterin + H2O + AMP  (cytosol)
   Genes: aai:AARI_04680 or iva:Isova_2221 or lxl:KDY119_02433 or ppw:PputW619_1640 or ssal:SPISAL_00235
Subsystem: molybdenum cofactor biosynthesis

1. D-Arabinose-5-Phosphate Aldose-Ketose-Isomerase, EC 5.3.1.13
   D-Ribulose5-phosphate ⇌ D-Arabinose5-phosphate  (cytosol)
   Genes: psv:PVLB_20335
Subsystem: superpathway of (Kdo)2-lipid A biosynthesis

1. N-(6-Aminohexanoyl)-6-aminohexanoate amidohydrolase, EC 3.5.1.46
   N-(6-Aminohexanoyl)-6-aminohexanoate + H2O ⇌ 2 Epsilcapramine  (cytosol)
   Genes: arr:ARUE_c40930
Subsystem: nylon-6 oligomer degradation

1. FMN reductase, EC 1.5.1.-, 1.5.1.29, 1.5.1.38
   NADPH + FMN + H+ ⇌ NADP + FMNH2  (cytosol)
   Genes: ana:alr4777 or ppun:PP4_20580
Subsystem: Butirosin and neomycin biosynthesis

1. D-Threo-2,4-Diaminopentanoate:Nadp+ Oxidoreductase(Deaminating), EC 1.4.1.12
   2,4-Diaminopentanoate + H2O + NADP ⇌ 2-Amino-4-oxopentanoate + NADPH + NH3 + H+  (cytosol)
   Genes: mdu:MDUV_00200
2. D-threo-2,4-diaminopentanoate:NAD+ oxidoreductase (deaminating), EC 1.4.1.12
   H2O + NAD + 2,4-Diaminopentanoate ⇌ NADH + NH3 + H+ + 2-Amino-4-oxopentanoate  (cytosol)
   Genes: mdu:MDUV_00200
Subsystem: D-Arginine and D-ornithine metabolism

1. Cmp-3-Deoxy-D-Manno-Oct-2-Ulosonate:(Kdo)2-Lipid Iva 3-Deoxy-D-Manno-Oct-2-Ulosonate Transferase [(2->8) Glycosidic Bond-Forming], EC 2.4.99.14
   CMP-KDO + kdo2-lipid iva ⇌ Kdo3-lipid IVA + CMP + H+  (cytosol)
   Genes: ppw:PputW619_0538 or hhl:Halha_2401
Subsystem: Kdo transfer to lipid IVA III (Chlamydia)

1. 4-(Ethylamino)-2-Hydroxy-6-(Isopropylamino)-1,3,5-Triazine Ethylaminohydrolase, EC 3.5.4.43, 3.5.99.3
   Hydroxyatrazine + H2O + H+ ⇌ N-Isopropylammelide + Ethylamine  (cytosol)
   Genes: lit:FPZ52_15265
2. 4-(Ethylamino)-2-Hydroxy-6-(Isopropylamino)-1,3,5-Triazine Ethylaminohydrolase, EC 3.5.99.3
   2-Chloro-4-hydroxy-6-amino-1,3,5-triazine + H2O ⇌ Ammelide + H+ + Cl-  (cytosol)
   Genes: lit:FPZ52_15265
Subsystem: Atrazine degradation

1. rxn04588, EC 2.1.3.12
   Descarbamoylnovobiocin + Carbamoylphosphate ⇌ Novobiocin + Phosphate  (cytosol)
   Genes: ag:AAF67507
Subsystem: Novobiocin biosynthesis

1. rxn06984, EC 1.13.11.-
   Phenanthrene + NADH + O2 + H+ → (+)-cis-3,4-Dihydrophenanthrene-3,4-diol + NAD  (cytosol)
   Genes: mrh:MycrhN_3159
2. rxn03922, EC 1.13.11.-
   Phenanthrene-3,4-diol + O2 → 2-Hydroxy-2H-benzo[h]chromene-2-carboxylate + H+  (cytosol)
   Genes: mdu:MDUV_19420
Subsystem: Polycyclic aromatic hydrocarbon degradation

1. Isochorismate pyruvate-hydrolase, EC 3.3.2.1
   Isochorismate + H2O ⇌ 2,3-Dihydroxy-2,3-dihydrobenzoate + Pyruvate  (cytosol)
   Genes: plul:FOB45_02180
Subsystem: Biosynthesis of siderophore group nonribosomal peptides

1. D-Ribose Pyranase, EC 5.-.-.-, 5.4.99.-, 5.4.99.62
   Ribose ⇌ beta-D-Ribofuranose  (cytosol)
   Genes: pput:L483_21215
Subsystem: ribose phosphorylation

1. R09265, EC 4.2.1.-
   7,9,12-Octaketide intermediate 2 ⇌ 7,9,12-Octaketide intermediate 3 + 2 H2O  (cytosol)
   Genes: ssyi:EKG83_32185
Subsystem: Biosynthesis of type II polyketide backbone

1. 3-Ketolactose Hydrolase, EC 3.2.1.23
   3-Ketolactose + H2O ⇌ 3-Keto-beta-D-galactose + beta-D-Glucose  (cytosol)
   Genes: lrs:PX52LOC_03356
Subsystem: lactose degradation II

1. Phosphoenolpyruvate:glycerone phosphotransferase, EC 2.7.1.121
   Glycerone + Phosphoenolpyruvate → Pyruvate + Glycerone-phosphate  (cytosol)
   Genes: cub:BJK06_17685
Subsystem: glycerol degradation V

1. R07385, EC 3.1.4.4
   Plasmenylethanolamine + H2O ⇌ 2-Acyl-1-(1-alkenyl)-sn-glycero-3-phosphate + H+ + Aminoethanol  (cytosol)
   Genes: pfg:AB870_00235
Subsystem: Ether lipid metabolism

1. Udp-N-Acetyl-D-Glucosamine:Undecaprenyl-Phosphate N-Acetyl-D-Glucosamine Phosphotransferase, EC 2.7.8.33
   UDP-N-acetylglucosamine + Undecaprenylphosphate ⇌ Undecaprenyl diphospho N-acetyl-glucosamine + UMP  (cytosol)
   Genes: gur:Gura_3046 or ros:CTJ15_20775
Subsystem: enterobacterial common antigen biosynthesis

1. 4-amino-5-aminomethyl-2-methylpyrimidine aminohydrolase, EC 3.5.99.2
   NH3 + Toxopyrimidine → (4-amino-2-methylpyrimidin-5-yl)methanaminium + H2O + H+  (cytosol)
   Genes: ppuh:B479_13360 or ppf:Pput_2531
Subsystem: base-degraded thiamine salvage

1. trans-Aconitate delta2-delta3-isomerase, EC 5.3.3.7
   trans-Aconitate ⇌ cis-Aconitate  (cytosol)
   Genes: xal:XALC_0076
Subsystem: itaconate biosynthesis II

1. phosphomevalonate decarboxylase
   5-phosphomevalonate + H+ → Isopentenyl phosphate + H2O + CO2  (cytosol)
Subsystem: mevalonate pathway II (archaea)

1. 2Keto-4Methyl-Pentanoate-Dehydrog-Rxn.M, EC 1.2.1.25
   NAD + CoA + 4MOP ⇌ NADH + CO2 + Isovaleryl-CoA  (cytosol)
Subsystem: L-leucine degradation I

1. Trans-Rxn0-239.Cp
   Nitrite [extracellular] + Nitrate [extracellular] ⇌ Nitrite [cytosol] + Nitrate [cytosol]
Subsystem: nitrate reduction I (denitrification)

1. RXN-9458.ce
   2 Fe2+ [extracellular] ⇌ 2 Fe2+ [cytosol]
Subsystem: iron reduction and absorption

1. Farnesyl Diphosphate:Isopentenyl Diphosphate Farnesyl Cistransferase, EC 2.5.1.-
   Isopentenyldiphosphate + Farnesyldiphosphate → trans,trans,cis-Geranylgeranyl diphosphate + PPi + H+  (cytosol)
Subsystem: rubber biosynthesis

1. L-Aspartate-4-Semialdehyde Hydro-Lyase (Adding Pyruvate And Cyclizing), EC 4.2.1.52
   Pyruvate + L-Aspartate4-semialdehyde → Dihydrodipicolinate + 2 H2O + H+  (cytosol)
Subsystem: L-lysine biosynthesis I

1. Udp-N-Acetyl-D-Mannosamine:N-Acetyl-Beta-D-Glucosaminyldiphosphoundecaprenol Beta-1,4-N-Acetylmannosaminyltransferase, EC 2.4.1.187
   Undecaprenyl diphospho N-acetyl-glucosamine + UDP-N-acetyl-D-mannosamine ⇌ N-Acetyl-beta-D-mannosaminyl-1,4-N-acetyl-D- glucosaminyldiphosphoundecaprenol + UDP  (cytosol)
Subsystem: poly(ribitol phosphate) wall teichoic acid biosynthesis I (B. subtilis)

1. Trans-Rxnbwi-115362.Ce.Maizeexp.L-Aspartate_L-Aspartate
   L-Aspartate [extracellular] ⇌ L-Aspartate [cytosol]
Subsystem: C4 photosynthetic carbon assimilation cycle, NAD-ME type

1. R09996
   2 NO ⇌ O2 + N2  (cytosol)
Subsystem: nitrite-dependent anaerobic methane oxidation

1. D-glucose transport in via proton symport
   D-Glucose [extracellular] + H+ [extracellular] ⇌ D-Glucose [cytosol] + H+ [cytosol]
Subsystem: 1,3-propanediol biosynthesis (engineered)